Pyrimidine degradation in Marinomonas algicola SM1966

Genome GCF_014805825.1 (Gammaproteobacteria); 4 of 7 orthologous groups present.

- SsuD, Pyrimidine monooxygenase RutA (COG2141; EC 1.14.99.46): IEZ33_RS00315 (WP_191601773.1, 332 aa), IEZ33_RS11550 (WP_191600208.1, 335 aa), IEZ33_RS15160 (WP_191600863.1, 436 aa), IEZ33_RS17060 (WP_191601210.1, 335 aa)
  (1) uracil + FMNH2 + NADH + O2 = (Z)-3-ureidoacrylate + FMN + NAD(+) + H2O + H(+). (2) thymine + FMNH2 + NADH + O2 = (Z)-2-methylureidoacrylate + FMN + NAD(+) + H2O + H(+)
- RidA, Enamine deaminase RidA (COG0251; EC 3.5.99.10): IEZ33_RS07065 (WP_191603563.1, 126 aa), IEZ33_RS13535 (WP_191600565.1, 117 aa), IEZ33_RS19415 (WP_191601624.1, 128 aa)
  (1) 2-iminobutanoate + H2O = 2-oxobutanoate + NH4(+). (2) 2-iminopropanoate + H2O = pyruvate + NH4(+)
- NfnB, Malonic semialdehyde reductase (COG0778; EC 1.1.1.298): IEZ33_RS01350 (WP_191601944.1, 212 aa), IEZ33_RS01410 (WP_191601952.1, 200 aa), IEZ33_RS11120 (WP_191600138.1, 186 aa), IEZ33_RS13115 (WP_191600495.1, 217 aa)
  3-hydroxypropanoate + NADP(+) = 3-oxopropanoate + NADPH + H(+)
- RutF, NADH-flavin reductase (COG1853; EC 1.5.1.42): IEZ33_RS12605 (WP_191600400.1, 202 aa), IEZ33_RS12830 (WP_191600442.1, 303 aa)
  FMNH2 + NAD(+) = FMN + NADH + 2 H(+)
Not found in this genome: PncA (COG1335), YdfG (COG4221), UraA (COG2233)
